Pathway: Neuroactive ligand signaling - Monodelphis domestica (gray short-tailed opossum)
KEGG pathway mdo04082
Organism: Monodelphis domestica (gray short-tailed opossum) (Eukaryotes > Animals > Mammals > Didelphimorphia)
Derived from the reference map by orthology, which does not show that the pathway is active here.
Class: Environmental Information Processing > Signaling molecules and interaction

Neuroactive ligand signaling is a process where receptors and ligands on the cell membrane initiate intracellular signaling pathways. It plays a crucial role in the development of various brain disorders.

Interactions and regulation (reference wiring, genes placed by orthology)
Key: -> activation, -| inhibition, => induced expression, =| repressed expression, --- binding, -+- dissociation, ..> indirect effect, -/- lost interaction, ... state change.
L-Glutamate is linked to GRM1/GRM5, GRM3 group (GRM3, GRM4, GRM7, GRM8, GRM6), GRIN3A group (GRIN3A, GRIN3B, GRIN1, GRIN2A, GRIN2B, GRIN2C, GRIN2D), GRIA1 group (GRIA1, GRIA2, GRIA3, GRIA4), GRIK1 group (GRIK1, GRIK2, GRIK3, GRIK4, GRIK5) and SLC1A1 group (SLC1A1, SLC1A2, SLC1A3, SLC1A6, SLC1A7) (relation type not given)
GRM1/GRM5 -> GNAQ; GNAS/100029582 [GNAS]
GNAQ -> PLCB3 group (PLCB3, PLCB1, PLCB2, PLCB4)
PLCB3 group is linked to PRKCA/PRKCB via Diacylglycerol
GNAS/100029582 [GNAS] -> ADCY1 group (ADCY1, ADCY2, ADCY3, ADCY5, ADCY7, ADCY8, ADCY9, ADCY4)
ADCY1 group is linked to PRKACB/PRKACA/100032298 [PKA] via 3',5'-Cyclic AMP
GRM3 group -> GNB5 group (GNB5, GNAI1, GNAI3, GNAI2, GNAO1, GNB1, GNB2, GNB3, GNG3, GNG4, GNG5, GNG7, GNG10, GNGT2, GNG13, GNG14, GNG12, GNB4, GNG8)
GNB5 group -| ADCY2 group (ADCY1, ADCY2, ADCY3, ADCY5, ADCY7, ADCY8, ADCY9, ADCY4, GABRR1, GABRR2, GABRR3)
Calcium cation/Sodium cation is linked to GRIN3A group (relation type not given)
Sodium cation is linked to GRIA1 group (relation type not given)
L-Adrenaline/L-Noradrenaline is linked to ADRA1D/ADRA1B/ADRA1A, ADRB1/ADRB2, ADRA2A/ADRA2B/ADRA2C and SLC6A2 (relation type not given)
ADRA1D/ADRA1B/ADRA1A -> GNA11/GNAQ
GNA11/GNAQ -> PLCB3 group
ADRA2A/ADRA2B/ADRA2C -> GNB5 group
GNB5 group -| ADCY1 group
ADRB1/ADRB2 -> GNAS/100029582 [GNAS]
L-Adrenaline/L-Noradrenaline is linked to SLC18A2/SLC18A1 (relation type not given)
Sodium cation/Calcium cation is linked to GRIK1 group (relation type not given)
L-Glutamate is linked to SLC17A8/SLC17A6 (relation type not given)
Histamine is linked to HRH1, HRH2 and HRH3/100015635 [HRH3] (relation type not given)
HRH3/100015635 [HRH3] -> GNB5 group
HRH2 -> GNAS/100029582 [GNAS]
HRH1 -> GNA11/GNAQ
Histamine is linked to SLC18A2/SLC18A1 (relation type not given)
4-Aminobutanoate is linked to GABBR2/GABBR1, GABRR1 group (GABRR1, GABRR2, GABRR3, GABRA5, GABRA4, GABRA2, GABRA3, GABRA6, GABRA1, GABRB3, GABRB1, GABRB2, GABRD, GABRE, GABRG3, GABRG1, GABRG2, GABRP, GABRQ) and SLC6A1 group (SLC6A1, SLC6A11, SLC6A12, SLC6A13) (relation type not given)
GABBR2/GABBR1 -> GNB5 group
Glycine is linked to GLRA1/GLRB/GLRA3 and SLC6A9/SLC6A5 (relation type not given)
Cl- is linked to GLRA1/GLRB/GLRA3 (relation type not given)
4-Aminobutanoate is linked to SLC32A1 (relation type not given)
ATP/ADP/UTP is linked to P2RY1 group (P2RY1, P2RY2, P2RY4, P2RY6, 100019307 [P2RY2]) (relation type not given)
P2RY1 group -> GNA11/GNAQ
Acetylcholine is linked to CHRM1/CHRM3/CHRM5, CHRM2/CHRM4 and CHRNA3 group (CHRNA3, CHRNA4, CHRNA7, CHRNB2, CHRNB4, CHRNA6) (relation type not given)
CHRM2/CHRM4 -> GNB5 group
CHRM1/CHRM3/CHRM5 -> GNA11/GNAQ
Glycine is linked to SLC32A1 (relation type not given)
ADP/UDP-glucose is linked to P2RY13/P2RY12/P2RY14 (relation type not given)
P2RY13/P2RY12/P2RY14 -> GNB5 group
ATP is linked to P2RX2 group (P2RX2, P2RX1, P2RX3, P2RX4, P2RX5, 100022424 [P2RX5]) (relation type not given)
ATP is linked to ADORA3 (relation type not given)
ADORA3 -> GNAS/100029582 [GNAS]
Adenosine is linked to ADORA2A/ADORA2B (relation type not given)
ADORA2A/ADORA2B -> GNB5 group
Sodium cation/Calcium cation is linked to P2RX2 group (relation type not given)
ACHE is linked to CHAT via Choline
CHAT is linked to SLC18A3 via Acetylcholine
Sodium cation/Calcium cation is linked to CHRNA3 group (relation type not given)
POMC -> MC3R/MC4R
MC3R/MC4R -> GNAS/100029582 [GNAS]
ATP is linked to SLC17A9 (relation type not given)
Dopamine is linked to DRD1, DRD5, DRD2/DRD3/DRD4 and SLC6A3 (relation type not given)
DRD1 -> GNAQ
DRD2/DRD3/DRD4 -> GNB5 group
GNB5 group -| ADCY5
DRD5 -> GNAL/GNAS/100029582 [GNAS]
GNAL/GNAS/100029582 [GNAS] -> ADCY5
ADCY5 is linked to PRKACB/PRKACA/100032298 [PKA] via 3',5'-Cyclic AMP
Dopamine is linked to SLC18A2/SLC18A1 (relation type not given)
AGRP -| MC3R/MC4R
POMC -> OGFRL1 group (OGFRL1, OGFR, OPRD1, OPRK1, OPRL1, OPRM1)
OGFRL1 group -> GNB5 group
PDYN -> OGFRL1 group
PENK -> OGFRL1 group
PNOC -> OGFRL1 group
TAC4/TAC1 -> TACR1
TACR1 -> GNA11/GNAQ
Serotonin is linked to HTR2C/HTR2B/HTR2A, HTR4/HTR6/HTR7, HTR1B group (HTR1B, HTR1D, HTR1E, HTR1F, HTR1A, HTR5A, 100014635 [HTR5]), HTR3C group (HTR3C, HTR3A, HTR3B, 100022664 [HTR3], 100022714 [HTR3]) and SLC6A4/100028162 [SLC6A4] (relation type not given)
HTR1B group -> GNB5 group
HTR4/HTR6/HTR7 -> GNAS/100029582 [GNAS]
HTR2C/HTR2B/HTR2A -> GNA11/GNAQ
TAC1 -> 100019163 [TACR2]
100019163 [TACR2] -> GNA11/GNAQ
TAC3 -> TACR3
TACR3 -> GNA11/GNAQ
Sodium cation is linked to HTR3C group (relation type not given)
Serotonin is linked to SLC18A2/SLC18A1 (relation type not given)

Genes
CHAT (100019640): choline O-acetyltransferase [K00623; EC 2.3.1.6]
ACHE (100017989): acetylcholinesterase (Cartwright blood group) [K01049; EC 3.1.1.7]
PRKCA (100024674): protein kinase [K02677; EC 2.7.11.13]
CHRM1 (100013112): cholinergic receptor muscarinic 1 [K04129]
CHRM2 (100017080): cholinergic receptor muscarinic 2 [K04130]
CHRM3 (100027809): cholinergic receptor muscarinic 3 [K04131]
CHRM4 (100011680): cholinergic receptor muscarinic 4 [K04132]
CHRM5 (100026723): cholinergic receptor muscarinic 5 [K04133]
ADRA1A (100017802): adrenoceptor alpha 1A [K04135]
ADRA1B (100025515): adrenoceptor alpha 1B [K04136]
ADRA1D (100030860): adrenoceptor alpha 1D [K04137]
ADRA2A (100027878): adrenoceptor alpha 2A [K04138]
ADRA2B (100033192): adrenoceptor alpha 2B [K04139]
ADRA2C (100020740): adrenoceptor alpha 2C [K04140]
ADRB1 (100027410): adrenoceptor beta 1 [K04141]
ADRB2 (100031542): adrenoceptor beta 2 [K04142]
DRD1 (100026854): dopamine receptor D1 [K04144]
DRD2 (100026172): dopamine receptor D2 [K04145]
DRD3 (100014112): dopamine receptor D3 [K04146]
DRD4 (100618204): dopamine receptor D4 [K04147]
HRH1 (100024646): histamine receptor H1 [K04149]
HRH2 (100031681): histamine receptor H2 [K04150]
100015635: histamine H3 receptor-like [K04151]
HRH3 (100020722): histamine receptor H3 [K04151]
HTR1B (100022515): 5-hydroxytryptamine receptor 1B [K04153]
HTR1D (100024970): 5-hydroxytryptamine receptor 1D [K04153]
HTR1E (100025139): 5-hydroxytryptamine receptor 1E [K04153]
HTR1F (100030455): 5-hydroxytryptamine receptor 1F [K04153]
HTR1A (100032349): 5-hydroxytryptamine receptor 1A [K04153]
HTR2C (100011052): 5-hydroxytryptamine receptor 2C [K04157]
HTR2B (100014874): 5-hydroxytryptamine receptor 2B [K04157]
HTR2A (100029146): 5-hydroxytryptamine receptor 2A [K04157]
HTR4 (100031563): 5-hydroxytryptamine receptor 4 [K04160]
100014635: 5-hydroxytryptamine receptor 5B-like [K04161]
HTR5A (100019874): 5-hydroxytryptamine receptor 5A [K04161]
HTR6 (100028297): 5-hydroxytryptamine receptor 6 [K04162]
HTR7 (100024655): 5-hydroxytryptamine receptor 7 [K04163]
MC3R (100027970): melanocortin 3 receptor [K04201]
MC4R (100016168): melanocortin 4 receptor [K04202]
OPRD1 (100021122): opioid receptor delta 1 [K04213]
OPRK1 (100023070): opioid receptor kappa 1 [K04214]
OPRM1 (100032253): opioid receptor mu 1 [K04215]
OPRL1 (100024119): opioid related nociceptin receptor 1 [K04216]
TACR1 (100029517): tachykinin receptor 1 [K04222]
100019163: substance-K receptor-like [K04223]
TACR3 (100013731): tachykinin receptor 3 [K04224]
ADORA2A (100029653): adenosine A2a receptor [K04266]
ADORA2B (100617435): adenosine A2b receptor [K04267]
ADORA3 (100616820): adenosine receptor A3 [K04268]
P2RY2 (100014593): purinergic receptor P2Y2 [K04269]
100019307: P2Y purinoceptor 3-like [K04269]
P2RY1 (100020509): purinergic receptor P2Y1 [K04270]
P2RY4 (100011857): pyrimidinergic receptor P2Y4 [K04271]
P2RY6 (100014399): pyrimidinergic receptor P2Y6 [K04272]
P2RY12 (100618708): purinergic receptor P2Y12 [K04298]
P2RY14 (103103492): purinergic receptor P2Y14 [K04299]
PRKACB (100011211): protein kinase cAMP-activated catalytic subunit beta [K04345; EC 2.7.11.11]
PRKACA (100026861): protein kinase cAMP-activated catalytic subunit alpha [K04345; EC 2.7.11.11]
100032298: cAMP-dependent protein kinase catalytic subunit alpha [K04345; EC 2.7.11.11]
GNG14 (100010184): guanine nucleotide-binding protein G(I)/G(S)/G(O) subunit gamma-7-like [K04347]
GNG12 (100016914): G protein subunit gamma 12 [K04347]
GNAO1 (100015137): G protein subunit alpha o1 [K04534]
GNB1 (100010736): G protein subunit beta 1 [K04536]
GNB2 (100017392): G protein subunit beta 2 [K04537]
GNB4 (100013546): G protein subunit beta 4 [K04538]
GNB5 (100031383): G protein subunit beta 5 [K04539]
GNG3 (100010452): G protein subunit gamma 3 [K04540]
GNG4 (100021132): G protein subunit gamma 4 [K04541]
GNG5 (100011015): G protein subunit gamma 5 [K04542]
GNG7 (100014687): G protein subunit gamma 7 [K04543]
GNG8 (100016961): G protein subunit gamma 8 [K04544]
GNG10 (100018189): G protein subunit gamma 10 [K04545]
GNG13 (100017439): G protein subunit gamma 13 [K04547]
GNGT2 (100018838): G protein subunit gamma transducin 2 [K04549]
GRM1 (100026724): glutamate metabotropic receptor 1 [K04603]
GRM5 (100009917): glutamate metabotropic receptor 5 [K04604]
GRM3 (100012410): glutamate metabotropic receptor 3 [K04605, K04606]
GRM4 (100027811): glutamate metabotropic receptor 4 [K04607]
GRM7 (100013595): glutamate metabotropic receptor 7 [K04608, K04609]
GRM8 (100014205): glutamate metabotropic receptor 8 [K04608, K04610]
GRM6 (100018484): glutamate metabotropic receptor 6 [K04608]
GABBR2 (100019447): gamma-aminobutyric acid type [K04615]
GABBR1 (100023559): gamma-aminobutyric acid type [K04615]
GNAI1 (100013052): G protein subunit alpha i1 [K04630]
GNAI3 (100030095): G protein subunit alpha i3 [K04630]
GNAI2 (100032986): G protein subunit alpha i2 [K04630]
GNAS (100021523): GNAS complex locus [K04632]
100029582: guanine nucleotide-binding protein G(s) subunit alpha [K04632]
GNAL (100013751): G protein subunit alpha L [K04633]
GNAQ (100011605): G protein subunit alpha q [K04634]
GNA11 (100009763): G protein subunit alpha 11 [K04635]
CHRNA3 (100025756): cholinergic receptor nicotinic alpha 3 subunit [K04805]
CHRNA4 (100025181): cholinergic receptor nicotinic alpha 4 subunit [K04806]
CHRNA6 (100033042): cholinergic receptor nicotinic alpha 6 subunit [K04808]
CHRNA7 (100027128): neuronal acetylcholine receptor subunit alpha-7 [K04809]
CHRNB2 (100020783): cholinergic receptor nicotinic beta 2 subunit [K04813]
CHRNB4 (100025726): cholinergic receptor [K04815]
100022664: 5-hydroxytryptamine receptor 3E-like [K04819]
HTR3C (100022690): 5-hydroxytryptamine receptor 3C [K04819]
100022714: 5-hydroxytryptamine receptor 3C-like [K04819]
HTR3A (100032164): 5-hydroxytryptamine receptor 3A [K04819]
HTR3B (100032167): 5-hydroxytryptamine receptor 3B [K04819]
SLC6A1 (100015027): solute carrier family 6 (neurotransmitter transporter, GABA) member 1 [K05034]
SLC6A2 (100020675): solute carrier family 6 (neurotransmitter transporter, noradrenalin) member 2 [K05035]
SLC6A3 (100015498): solute carrier family 6 member 3 [K05036]
SLC6A4 (100015330): solute carrier family 6 member 4 [K05037]
100028162: sodium-dependent serotonin transporter-like [K05037]
SLC6A9 (100025201): solute carrier family 6 (neurotransmitter transporter, glycine) member 5/9 [K05038]
SLC6A5 (100030555): solute carrier family 6 (neurotransmitter transporter, glycine) member 5/9 [K05038]
SLC6A11 (100014994): solute carrier family 6 (neurotransmitter transporter, GABA) member 11 [K05044]
SLC6A12 (100016965): solute carrier family 6 (neurotransmitter transporter, betaine/GABA) member 12 [K05045]
SLC6A13 (100017001): solute carrier family 6 (neurotransmitter transporter, GABA) member 13 [K05046]
GABRA5 (100011526): gamma-aminobutyric acid type [K05175]
GABRA4 (100019555): gamma-aminobutyric acid type [K05175]
GABRA2 (100019686): gamma-aminobutyric acid type [K05175]
GABRA3 (100026298): gamma-aminobutyric acid type [K05175]
GABRA6 (100030493): gamma-aminobutyric acid type [K05175]
GABRA1 (100030540): gamma-aminobutyric acid type [K05175]
GABRB3 (100011606): gamma-aminobutyric acid type [K05181]
GABRB1 (100014538): gamma-aminobutyric acid type [K05181]
GABRB2 (100025749): gamma-aminobutyric acid type [K05181]
GABRD (100021184): gamma-aminobutyric acid type [K05184]
GABRE (100026126): gamma-aminobutyric acid type [K05185]
GABRG3 (100011485): gamma-aminobutyric acid receptor subunit gamma-3 [K05186]
GABRG1 (100019812): gamma-aminobutyric acid type [K05186]
GABRG2 (100030568): gamma-aminobutyric acid type [K05186]
GABRP (100031000): gamma-aminobutyric acid type [K05189]
GABRR1 (100019662): gamma-aminobutyric acid type [K05190]
GABRR2 (100025711): gamma-aminobutyric acid receptor subunit rho-2 [K05190]
GABRR3 (100031230): gamma-aminobutyric acid type [K05190]
GABRQ (100026340): gamma-aminobutyric acid type [K05192]
GLRA1 (100029574): glycine receptor alpha 1 [K05193]
GLRA3 (100018475): glycine receptor alpha 3 [K05195]
GLRB (100023673): glycine receptor beta [K05196]
GRIA1 (100029673): glutamate ionotropic receptor AMPA type subunit 1 [K05197]
GRIA2 (100023645): glutamate ionotropic receptor AMPA type subunit 2 [K05198]
GRIA3 (100030019): glutamate ionotropic receptor AMPA type subunit 3 [K05199]
GRIA4 (100027109): glutamate ionotropic receptor AMPA type subunit 4 [K05200]
GRIK1 (100018655): glutamate ionotropic receptor kainate type subunit 1 [K05201]
GRIK2 (100020889): glutamate ionotropic receptor kainate type subunit 2 [K05202]
GRIK3 (100031657): glutamate ionotropic receptor kainate type subunit 3 [K05203]
GRIK4 (100030869): glutamate ionotropic receptor kainate type subunit 4 [K05204]
GRIK5 (100019786): glutamate ionotropic receptor kainate type subunit 5 [K05205]
GRIN1 (100023485): glutamate ionotropic receptor NMDA type subunit 1 [K05208]
GRIN2A (100018255): glutamate ionotropic receptor NMDA type subunit 2A [K05209]
GRIN2B (100017355): glutamate ionotropic receptor NMDA type subunit 2B [K05210]
GRIN2C (100028018): glutamate ionotropic receptor NMDA type subunit 2C [K05211]
GRIN2D (100033038): glutamate ionotropic receptor NMDA type subunit 2D [K05212]
GRIN3A (100022944): glutamate ionotropic receptor NMDA type subunit 3A [K05213]
GRIN3B (100022741): glutamate ionotropic receptor NMDA type subunit 3B [K05214]
P2RX1 (100031997): purinergic receptor P2X 1 [K05215]
P2RX2 (100027526): purinergic receptor P2X 2 [K05216]
P2RX3 (100022565): purinergic receptor P2X 3 [K05217]
P2RX4 (100618270): purinergic receptor P2X 4 [K05218]
100022424: P2X purinoceptor 5-like [K05219]
P2RX5 (100032493): purinergic receptor P2X 5 [K05219]
POMC (554192): proopiomelanocortin [K05228]
AGRP (100020869): agouti related protein [K05231]
TAC1 (100027761): tachykinin precursor 1 [K05239]
TAC3 (103101545): tachykinin 3 [K05240]
TAC4 (103100555): tachykinin 4 (hemokinin) [K05241]
SLC1A1 (100014691): solute carrier family 1 member 1 [K05612]
SLC1A2 (100009860): solute carrier family 1 member 2 [K05613]
SLC1A3 (100014533): solute carrier family 1 member 3 [K05614]
SLC1A6 (100012047): solute carrier family 1 member 6 [K05617]
SLC1A7 (100017699): solute carrier family 1 member 7 [K05618]
DRD5 (100017852): dopamine receptor D5 [K05840]
PLCB3 (100031263): phospholipase [K05858; EC 3.1.4.11]
PLCB1 (100031660): phospholipase [K05858; EC 3.1.4.11]
PLCB2 (100031869): phospholipase [K05858; EC 3.1.4.11]
PLCB4 (100033281): phospholipase [K05858; EC 3.1.4.11]
GNB3 (100013759): G protein subunit beta 3 [K07825]
ADCY1 (100030463): adenylate cyclase 1 [K08041; EC 4.6.1.1]
ADCY2 (100013164): adenylate cyclase 2 [K08042; EC 4.6.1.1]
ADCY3 (100025332): adenylate cyclase 3 [K08043; EC 4.6.1.1]
ADCY4 (100030872): adenylate cyclase 4 [K08044; EC 4.6.1.1]
ADCY5 (100019274): adenylate cyclase 5 [K08045; EC 4.6.1.1]
ADCY7 (100013823): adenylate cyclase 7 [K08047; EC 4.6.1.1]
ADCY8 (100026554): adenylate cyclase 8 [K08048; EC 4.6.1.1]
ADCY9 (100013831): adenylate cyclase 9 [K08049; EC 4.6.1.1]
SLC18A2 (100020699): solute carrier family 18 member A2 [K08155]
SLC18A1 (100033069): solute carrier family 18 member A1 [K08155]
P2RY13 (103104547): purinergic receptor P2Y13 [K08388]
SLC17A8 (100019451): solute carrier family 17 member 8 [K12302]
SLC17A6 (100618682): solute carrier family 17 member 6 [K12302]
SLC17A9 (100025540): MFS transporter, ACS family, solute carrier family 17 (sodium-dependent inorganic phosphate cotransporter), member 9 [K12303]
SLC5A7 (100015069): solute carrier family 5 member 7 [K14387]
SLC18A3 (103092068): solute carrier family 18 member A3 [K14636]
SLC32A1 (100029278): solute carrier family 32 (vesicular inhibitory amino acid transporter) [K15015]
PDYN (100022928): prodynorphin [K15840]
PENK (100022433): proenkephalin [K18832]
PRKCB (100013346): protein kinase [K19662; EC 2.7.11.13]
PNOC (100033180): prepronociceptin [K25696]
OGFRL1 (100020957): opioid growth factor receptor like 1 [K27951]
OGFR (100025704): opioid growth factor receptor [K27951]
